Target: Arhgap40
Organism: Mus musculus (translated from human by orthology)
Evidence: text mining, prediction, high-throughput screens or automatic expansion of pathway diagrams; not curated as such by hand
Identifier: E9Q6X9
Protein name: Rho GTPase-activating protein 40

Text-mined or predicted regulation:
Transcription factors without a cited paper, each regulates transcription of Arhgap40: Cebpa, Ctcf, Egr1, Esr1, Ets1, Foxa1, Hnf4a, Prdm14, Sox2, Znf263 [PAZAR, DoRothEA confidence D]; Hhex, Nr5a2, Pou2f1, Zkscan1 [ReMap, DoRothEA confidence D]; Tfap2c [HOCOMOCO, PAZAR, DoRothEA confidence C]